# RNA biosynthesis > RNA polymerase II-dependent transcription > transcription initiation > TFIIe basal transcription factor heterodimer

Organism: Marchantia polymorpha
Source: MapMan bin assignment (PLAZA 5.0)

RNA biosynthesis > RNA polymerase II-dependent transcription > transcription initiation > TFIIe basal transcription factor heterodimer > subunit alpha (1):
Mapoly0046s0071

RNA biosynthesis > RNA polymerase II-dependent transcription > transcription initiation > TFIIe basal transcription factor heterodimer > subunit beta (1):
- Mapoly0033s0069

Identifier: 15.3.3.3
Parent bin: RNA biosynthesis > RNA polymerase II-dependent transcription > transcription initiation
Child terms with annotated genes: RNA biosynthesis > RNA polymerase II-dependent transcription > transcription initiation > TFIIe basal transcription factor heterodimer > subunit alpha (1); RNA biosynthesis > RNA polymerase II-dependent transcription > transcription initiation > TFIIe basal transcription factor heterodimer > subunit beta (1)
